# Photosynthesis > photorespiration > aminotransferase activities > glutamate-glyoxylate transaminase

Organism: Arabidopsis thaliana
Source: MapMan bin assignment (PLAZA 5.0)

Genes assigned to this bin (2):
- AOAT2 (alanine-2-oxoglutarate aminotransferase 2)
- GGT1

Identifier: 1.3.3.1
Parent bin: Photosynthesis > photorespiration > aminotransferase activities
